Pathway: Nicotinate and nicotinamide metabolism - Candidatus Desulfovibrio trichonymphae
KEGG pathway dtr00760
Organism: Candidatus Desulfovibrio trichonymphae (Prokaryotes > Bacteria > Thermodesulfobacteriota > Desulfovibrio)
Derived from the reference map by orthology, which does not show that the pathway is active here.
Class: Metabolism > Metabolism of cofactors and vitamins

[NAD biosynthesis, aspartate => quinolinate => NAD (module M00115, complete in this genome)]
(1) L-Aspartate => Iminoaspartate. L-Aspartate + Oxygen <=> Iminoaspartate + Hydrogen peroxide (R00481, EC 1.4.3.16). Catalysed by L-aspartate oxidase: nadB (RSDT_0243).
(2) Iminoaspartate => Quinolinate. Quinolinate + 2 H2O + Orthophosphate <=> Iminoaspartate + Glycerone phosphate (R04292, EC 2.5.1.72). Catalysed by quinolinate synthase: nadA (RSDT_0155).
(3) Quinolinate => Nicotinate D-ribonucleotide. Nicotinate D-ribonucleotide + Diphosphate + CO2 <=> Quinolinate + 5-Phospho-alpha-D-ribose 1-diphosphate (R03348, EC 2.4.2.19). Catalysed by nicotinate-nucleotide pyrophosphorylase (carboxylating): nadC (RSDT_0244).
(4) Nicotinate D-ribonucleotide <=> Deamino-NAD+. ATP + Nicotinate D-ribonucleotide <=> Diphosphate + Deamino-NAD+ (R03005, EC 2.7.7.18). Catalysed by nicotinate-nucleotide adenylyltransferase: nadD (RSDT_0880).
(5) Deamino-NAD+ => NAD+. ATP + Deamino-NAD+ + L-Glutamine + H2O <=> AMP + Diphosphate + NAD+ + L-Glutamate (R00257, EC 6.3.5.1). Catalysed by NAD+ synthase (glutamine-hydrolysing): nadE (RSDT_0671).

[Further reactions]
  Nicotinate D-ribonucleotide => Nicotinate D-ribonucleoside. Nicotinate D-ribonucleotide + H2O <=> Nicotinate D-ribonucleoside + Orthophosphate (R03346, EC 3.1.3.5). Catalysed by 5'/3'-nucleotidase: surE (RSDT_0635).
  Deamino-NAD+ => Nicotinate D-ribonucleotide. Deamino-NAD+ + H2O <=> AMP + Nicotinate D-ribonucleotide (R03004, EC 3.6.1.9). Catalysed by nucleoside triphosphate diphosphatase: mazG (RSDT_0296).
  NAD+ => Nicotinamide D-ribonucleotide. NAD+ + H2O <=> AMP + Nicotinamide D-ribonucleotide (R00103, EC 3.6.1.9). Catalysed by nucleoside triphosphate diphosphatase: mazG.
  Nicotinamide D-ribonucleotide <=> NAD+. ATP + Nicotinamide D-ribonucleotide <=> Diphosphate + NAD+ (R00137, EC 2.7.7.18). Catalysed by nicotinate-nucleotide adenylyltransferase: nadD.
  NAD+ => NADP+. ATP + NAD+ <=> ADP + NADP+ (R00104, EC 2.7.1.23). Catalysed by NAD+ kinase: ppnK (RSDT_0614).
  Nicotinamide D-ribonucleotide => Nicotinamide-beta-riboside. Nicotinamide D-ribonucleotide + H2O <=> Nicotinamide-beta-riboside + Orthophosphate (R02323, EC 3.1.3.5). Catalysed by 5'/3'-nucleotidase: surE.

[Modules complete in this genome]
  NAD biosynthesis, aspartate => quinolinate => NAD (M00115)
